# Igf1r
Organism: Rattus norvegicus (translated from human by orthology)
Modification: phosphorylation
Evidence: text mining, prediction, high-throughput screens or automatic expansion of pathway diagrams; not curated as such by hand; the effect may be indirect
Protein name: Insulin-like growth factor 1 receptor

Proteins and sites reported downstream:
Actc1: Tyr55 [KEA; PMID 17570479]
Adam15: Tyr737 [KEA; PMID 17570479]
Anxa1: Tyr21 [KEA; PMID 17570479]
Baiap2: Tyr506 [KEA; PMID 17570479]
Bcar1: Tyr751 [KEA; PMID 17570479]
Blnk: Tyr72 [KEA; PMID 17570479]; Tyr96 [KEA; PMID 17570479]
Cdk1: Tyr15 [KEA; PMID 17570479]
Ezr: Thr567 [REACH; PMID 33292604]
Fgfr1: Tyr560 [KEA; PMID 17570479]
Fgfr3: Tyr641 [KEA; PMID 17570479]
Ghr: Tyr566 [KEA; PMID 17570479]
Hspd1: Tyr227 [KEA; PMID 17570479]
Insr: Tyr1186 [KEA; PMID 17570479]; Tyr1190 [KEA; PMID 17570479]; Tyr1191 [KEA; PMID 17570479]; Tyr1356 [KEA; PMID 17570479]; Tyr1362 [KEA; PMID 17570479]
Irs1: Ser612 [RLIMS-P; PMID 27856640]
Jak2: Tyr1008 [KEA; PMID 17570479]
Kdr: Tyr1171 [KEA; PMID 17570479]
Lcp2: Tyr128 [KEA; PMID 17570479]
Mertk: Tyr748 [KEA; PMID 17570479]; Tyr749 [KEA; PMID 17570479]
Met: Tyr1236 [KEA; PMID 17570479]
Ntrk1: Tyr678 [KEA; PMID 17570479]; Tyr684 [KEA; PMID 17570479]
Ntrk3: Tyr709 [KEA; PMID 17570479]
Pik3r1: Tyr580 [KEA; PMID 17570479]
Ppp1r11: Tyr65 [KEA; PMID 17570479]
Ptk2b: Tyr579 [KEA; PMID 17570479]
Ptpn11: Tyr62 [KEA; PMID 17570479]
Ret: Tyr906 [KEA; PMID 17570479]
Shc1: Tyr239 [KEA; PMID 17570479]; Tyr349 [KEA; PMID 17570479]
Skap2: Tyr75 [KEA; PMID 17570479]
Slc6a1: Tyr107 [KEA; PMID 17570479]
Src: Tyr419 [Sparser; PMID 32683421]
Tdo2: Tyr146 [KEA; PMID 17570479]
XP+006230684: Tyr466 [KEA; PMID 17570479]